Pathway: Riboflavin metabolism - Bombus huntii (Hunt bumble bee)
KEGG pathway bhun00740
Organism: Bombus huntii (Hunt bumble bee) (Eukaryotes > Animals > Insects > Hymenoptera)
Genes are placed on KEGG's reference pathway by orthology. The organism may not use every step.
Class: Metabolism > Metabolism of cofactors and vitamins

## Reactions
  Riboflavin => FMN. ATP + Riboflavin <=> ADP + FMN (R00549, EC 2.7.1.26). Catalysed by riboflavin kinase: Rfk (126867168).
  FMN => FAD. ATP + FMN <=> Diphosphate + FAD (R00161, EC 2.7.7.2). Catalysed by FAD synthetase: 126863878, 126866294.
  FMN => Riboflavin. FMN + H2O <=> Riboflavin + Orthophosphate (R00548, EC 3.1.3.2). Catalysed by low molecular weight phosphotyrosine protein phosphatase: 126868972, 126868973; lysosomal acid phosphatase: 126873350.
  Riboflavin => Reduced riboflavin. Reduced riboflavin + NADP+ <=> Riboflavin + NADPH + H+ (R05707, EC 1.5.1.30). Catalysed by biliverdin reductase / flavin reductase: 126871633.
  FAD => FADH2. FAD + NADPH + H+ <=> FADH2 + NADP+ (R09520, EC 1.5.1.30). Catalysed by biliverdin reductase / flavin reductase: 126871633.
